Organism: Dialister invisus DSM 15470. Proteins placed by automatic annotation (unreviewed entries).

Sub-pathway: 4-methyl-5-(2-phosphoethyl)-thiazole from 5-(2-hydroxyethyl)-4-methylthiazole
Step 1 of 1: hydroxyethylthiazole kinase (EC 2.7.1.50). Genes: thiM (GCWU000321_00568, C9LM33)
  5-(2-hydroxyethyl)-4-methylthiazole + ATP = 4-methyl-5-(2-phosphooxyethyl)-thiazole + ADP + H(+) [RHEA:24212]

Sub-pathway: thiamine phosphate from 4-amino-2-methyl-5-diphosphomethylpyrimidine and 4-methyl-5-(2-phosphoethyl)-thiazole
Step 1 of 1: thiamine phosphate synthase (EC 2.5.1.3). Genes: thiE (GCWU000321_00567, C9LM32)
  4-methyl-5-(2-phosphooxyethyl)-thiazole + 4-amino-2-methyl-5-(diphosphooxymethyl)pyrimidine + H(+) = thiamine phosphate + diphosphate [RHEA:22328]
  2-(2-carboxy-4-methylthiazol-5-yl)ethyl phosphate + 4-amino-2-methyl-5-(diphosphooxymethyl)pyrimidine + 2 H(+) = thiamine phosphate + CO2 + diphosphate [RHEA:47848]
  2-[(2R,5Z)-2-carboxy-4-methylthiazol-5(2H)-ylidene]ethyl phosphate + 4-amino-2-methyl-5-(diphosphooxymethyl)pyrimidine + 2 H(+) = thiamine phosphate + CO2 + diphosphate [RHEA:47844]

Sub-pathway: thiamine diphosphate from thiamine phosphate
Step 1 of 1: thiamine-phosphate kinase (EC 2.7.4.16). Genes: thiL (GCWU000321_00374, C9LRA0)
  thiamine phosphate + ATP = thiamine diphosphate + ADP [RHEA:15913]

Pathway: thiamine diphosphate biosynthesis (cofactor biosynthesis) in Dialister invisus DSM 15470.
